Molybdopterin biosynthesis in Orchesella cincta

Class: Cofactor biosynthesis. Proteins placed by automatic annotation (unreviewed entries).

Member: molybdopterin synthase (EC 2.8.1.12). Genes: Ocin01_05280 (A0A1D2N839)
  2 [molybdopterin-synthase sulfur-carrier protein]-C-terminal-Gly-aminoethanethioate + cyclic pyranopterin phosphate + H2O = molybdopterin + 2 [molybdopterin-synthase sulfur-carrier protein]-C-terminal Gly-Gly + 2 H(+) [RHEA:26333]
Member: molybdopterin molybdotransferase (EC 2.10.1.1); molybdopterin adenylyltransferase (EC 2.7.7.75). Genes: Ocin01_17643 (A0A1D2M7V6)
  adenylyl-molybdopterin + molybdate = Mo-molybdopterin + AMP + H(+) [RHEA:35047]
  molybdopterin + ATP + H(+) = adenylyl-molybdopterin + diphosphate [RHEA:31331]
Member: cyclic pyranopterin monophosphate synthase (EC 4.6.1.17); GTP 3',8-cyclase (EC 4.1.99.22). Genes: Ocin01_16908 (A0A1D2MA15)
  (8S)-3',8-cyclo-7,8-dihydroguanosine 5'-triphosphate = cyclic pyranopterin phosphate + diphosphate [RHEA:49580]
  GTP + AH2 + S-adenosyl-L-methionine = (8S)-3',8-cyclo-7,8-dihydroguanosine 5'-triphosphate + 5'-deoxyadenosine + L-methionine + A + H(+) [RHEA:49576]
